Target: Flywch2
Organism: Mus musculus (translated from human by orthology)
Evidence: text mining, prediction, high-throughput screens or automatic expansion of pathway diagrams; not curated as such by hand
Identifier: Q9CQE9
Protein name: FLYWCH family member 2

Text-mined or predicted regulation:
- Transcription factors without a cited paper, each regulates transcription of Flywch2: Ctcf, E2f1, E2f4, Egr1, Ets1, Fos, Hnf4a, Stat1, Tfap2c [PAZAR, DoRothEA confidence D]; Maz, Mxi1, Rfx1, Rfx5, Srebf2, Tbp, Zhx1 [ReMap, DoRothEA confidence D]